Organism: Flavivirga aquatica. Proteins placed by automatic annotation (unreviewed entries).

Sub-pathway: menaquinol from 1,4-dihydroxy-2-naphthoate
Step 1 of 2: 1,4-dihydroxy-2-naphthoate polyprenyltransferase (EC 2.5.1.74). Genes: menA (A8C32_04105, A0A1E5TBA2)
  an all-trans-polyprenyl diphosphate + 1,4-dihydroxy-2-naphthoate + H(+) = a 2-demethylmenaquinol + CO2 + diphosphate [RHEA:26478]
Step 2 of 2: demethylmenaquinone methyltransferase (EC 2.1.1.163). Genes: menG (A8C32_18505, A0A1E5T7R6)
  a 2-demethylmenaquinol + S-adenosyl-L-methionine = a menaquinol + S-adenosyl-L-homocysteine + H(+) [RHEA:42640]

Not placed at a step:
Member: 2-succinyl-5-enolpyruvyl-6-hydroxy-3-cyclohexene-1-carboxylic-acid synthase (EC 2.2.1.9). Genes: menD (A8C32_02385, A0A1E5TAB6)
  isochorismate + 2-oxoglutarate + H(+) = 5-enolpyruvoyl-6-hydroxy-2-succinyl-cyclohex-3-ene-1-carboxylate + CO2 [RHEA:25593]
Member: 1,4-dihydroxy-2-naphthoyl-CoA synthase (EC 4.1.3.36). Genes: menB (A8C32_04110, A0A1E5TBA5)
  2-succinylbenzoyl-CoA + H(+) = 1,4-dihydroxy-2-naphthoyl-CoA + H2O [RHEA:26562]

Pathway: menaquinone biosynthesis (quinol/quinone metabolism) in Flavivirga aquatica.
